One subsystem of EMBL GEMs Terribacillus aidingensis MP602, a genome-scale metabolic model of Terribacillus aidingensis MP602: 21 reactions and 7 genes.
The model file names no subsystems; reactions are grouped by the subsystem or pathway that their identifiers have in BiGG, VMH, KEGG or MetaCyc, so a group may be only a fragment of its pathway.

1. Acyl-CoA dehydrogenase (butanoyl-CoA), EC 1.3.99.3
   Butanoyl-CoA + FAD ⇌ Crotonoyl-CoA + FADH2  (cytosol)

2. 3-hydroxyacyl-CoA dehydratase (3-hydroxybutanoyl-CoA), EC 4.2.1.55
   (S)-3-Hydroxybutanoyl-CoA ⇌ Crotonoyl-CoA + H2O  (cytosol)

3. 3-cis-2-trans-enoyl-CoA isomerase, EC 5.3.3.8
   Hexadecenoyl-CoA (n-C16:1CoA) ⇌ Trans-Hexadec-2-enoyl-CoA  (cytosol)
   Genes: WP_038563285.1

4. 3-hydroxyacyl-CoA dehydratase (3-hydroxyhexadecanoyl-CoA), EC 4.2.1.74
   (S)-3-Hydroxyhexadecanoyl-CoA ⇌ H2O + Trans-Hexadec-2-enoyl-CoA  (cytosol)

5. 3-cis-2-trans-enoyl-CoA isomerase, EC 5.3.3.8
   Octadecenoyl-CoA (n-C18:1CoA) ⇌ Trans-Octadec-2-enoyl-CoA  (cytosol)
   Genes: WP_038563285.1

6. 3-hydroxyacyl-CoA dehydratase (3-hydroxyoctadecanoyl-CoA), EC 4.2.1.134
   (S)-3-Hydroxyoctadecanoyl-CoA ⇌ H2O + Trans-Octadec-2-enoyl-CoA  (cytosol)

7. 3-hydroxyacyl-CoA dehydrogenase (acetoacetyl-CoA), EC 1.1.1.35
   (S)-3-Hydroxybutanoyl-CoA + NAD+ → Acetoacetyl-CoA + H+ + NADH  (cytosol)
   Genes: WP_038563285.1

8. Acetyl-CoA C-acetyltransferase, EC 2.3.1.9
   2 Acetyl-CoA ⇌ Acetoacetyl-CoA + CoA  (cytosol)

9. 3-hydroxyacyl-CoA dehydrogenase (3-oxohexadecanoyl-CoA), EC 1.1.1.35
   (S)-3-Hydroxyhexadecanoyl-CoA + NAD+ → 3-Oxohexadecanoyl-CoA + H+ + NADH  (cytosol)
   Genes: WP_038563285.1

10. Acetyl-CoA C-acyltransferase (tetradecanoyl-CoA) (r), EC 2.3.1.9
   Acetyl-CoA + Tetradecanoyl-CoA (n-C14:0CoA) ⇌ 3-Oxohexadecanoyl-CoA + CoA  (cytosol)

11. 3-hydroxyacyl-CoA dehydrogenase (3-oxooctadecanoyl-CoA), EC 1.1.1.35
   (S)-3-Hydroxyoctadecanoyl-CoA + NAD+ → 3-Oxooctadecanoyl-CoA + H+ + NADH  (cytosol)
   Genes: WP_038563285.1

12. Acetyl-CoA acyltransferase (hexadecanoyl-CoA), (r)
   3-Oxooctadecanoyl-CoA + CoA ⇌ Acetyl-CoA + Palmitoyl-CoA (n-C16:0CoA)  (cytosol)

13. Acetyl-CoA C-acyltransferase (dodecanoyl-CoA) (r), EC 2.3.1.9
   Acetyl-CoA + Dodecanoyl-CoA (n-C12:0CoA) ⇌ 3-Oxotetradecanoyl-CoA + CoA  (cytosol)

14. Acetyl-CoA carboxylase, EC 6.4.1.2
   Acetyl-CoA + ATP + Bicarbonate → ADP + H+ + Malonyl-CoA + Phosphate  (cytosol)
   Genes: WP_038560861.1 and WP_038561195.1 and WP_038561199.1 and WP_038562196.1 and WP_038562198.1

15. Malonyl-CoA-ACP transacylase, EC 2.3.1.86
   Acyl carrier protein + Malonyl-CoA ⇌ CoA + Malonyl-[acyl-carrier protein]  (cytosol)

16. Beta-ketoacyl-ACP synthase, EC 2.3.1.86
   Acetyl-ACP + H+ + Malonyl-[acyl-carrier protein] → Acyl carrier protein + Acetoacetyl-ACP + CO2  (cytosol)
   Genes: WP_038562153.1

17. Acetyl-CoA ACP transacylase, EC 2.3.1.86
   Acyl carrier protein + Acetyl-CoA ⇌ Acetyl-ACP + CoA  (cytosol)
   Genes: WP_038562153.1

18. Beta-ketoacyl-ACP synthase (2), EC 2.3.1.180
   Acetyl-CoA + H+ + Malonyl-[acyl-carrier protein] → Acetoacetyl-ACP + CO2 + CoA  (cytosol)
   Genes: WP_038562153.1

19. Malonyl-ACP decarboxylase, EC 4.1.1.87
   H+ + Malonyl-[acyl-carrier protein] → Acetyl-ACP + CO2  (cytosol)
   Genes: WP_038562153.1

20. 3-hydroxyacyl-CoA dehydrogenase (3-oxohexanoyl-CoA), EC 1.1.1.35
   3-Oxohexanoyl-CoA + H+ + NADH ⇌ (S)-3-Hydroxyhexanoyl-CoA + NAD+  (cytosol)

21. 3-hydroxyacyl-CoA dehydrogenase (3-oxohexanoyl-CoA), EC 1.1.1.35
   (S)-3-Hydroxyhexanoyl-CoA + NAD+ → 3-Oxohexanoyl-CoA + H+ + NADH  (cytosol)
   Genes: WP_038563285.1

Genes: WP_038560861.1, WP_038561195.1, WP_038561199.1, WP_038562196.1, WP_038562198.1, WP_038562153.1, WP_038563285.1

Subsystem: Membrane Lipid Metabolism